Isopentenyl diphosphate biosynthesis via DXP pathway in Montanilutibacter psychrotolerans

Class: Isoprenoid biosynthesis. Proteins placed by automatic annotation (unreviewed entries).

Sub-pathway: isopentenyl diphosphate from 1-deoxy-D-xylulose 5-phosphate
Step 1 of 6: 1-deoxy-D-xylulose-5-phosphate reductoisomerase (EC 1.1.1.267). Genes: dxr (EER27_16455, A0A3M8SSA1)
  2-C-methyl-D-erythritol 4-phosphate + NADP(+) = 1-deoxy-D-xylulose 5-phosphate + NADPH + H(+) [RHEA:13717]
Step 2 of 6: 2-C-methyl-D-erythritol 4-phosphate cytidylyltransferase (EC 2.7.7.60). Genes: ispD (EER27_13830, A0A3M8SMN6)
  2-C-methyl-D-erythritol 4-phosphate + CTP + H(+) = 4-CDP-2-C-methyl-D-erythritol + diphosphate [RHEA:13429]
Step 3 of 6: 4-(cytidine 5'-diphospho)-2-C-methyl-D-erythritol kinase (EC 2.7.1.148). Genes: ispE (EER27_06810, A0A3M8SXZ4)
  4-CDP-2-C-methyl-D-erythritol + ATP = 4-CDP-2-C-methyl-D-erythritol 2-phosphate + ADP + H(+) [RHEA:18437]
Step 4 of 6: 2-C-methyl-D-erythritol 2,4-cyclodiphosphate synthase (EC 4.6.1.12). Genes: ispF (EER27_13820, A0A3M8SMX7)
  4-CDP-2-C-methyl-D-erythritol 2-phosphate = 2-C-methyl-D-erythritol 2,4-cyclic diphosphate + CMP [RHEA:23864]
Step 5 of 6: (E)-4-hydroxy-3-methylbut-2-enyl-diphosphate synthase (flavodoxin) (EC 1.17.7.3). Genes: ispG (EER27_04195, A0A3M8SUM4)
  (2E)-4-hydroxy-3-methylbut-2-enyl diphosphate + oxidized [flavodoxin] + H2O + 2 H(+) = 2-C-methyl-D-erythritol 2,4-cyclic diphosphate + reduced [flavodoxin] [RHEA:43604]
Step 6 of 6: 4-hydroxy-3-methylbut-2-enyl diphosphate reductase (EC 1.17.7.4). Genes: ispH (EER27_04625, A0A3M8T060)
  dimethylallyl diphosphate + 2 oxidized [2Fe-2S]-[ferredoxin] + H2O = (2E)-4-hydroxy-3-methylbut-2-enyl diphosphate + 2 reduced [2Fe-2S]-[ferredoxin] + 2 H(+) [RHEA:24825]
  isopentenyl diphosphate + 2 oxidized [2Fe-2S]-[ferredoxin] + H2O = (2E)-4-hydroxy-3-methylbut-2-enyl diphosphate + 2 reduced [2Fe-2S]-[ferredoxin] + 2 H(+) [RHEA:24488]
